MapMan bin: Cell wall organisation > hemicellulose > xylan > biosynthesis > xylosyltransferase activities > xylosyltransferase (IRX14)
Species: Cucumis sativus
Database: MapMan bin assignment (MapMan store resource 536)
Identifier: 21.2.2.1.3.3
Parent bin: Cell wall organisation > hemicellulose > xylan > biosynthesis > xylosyltransferase activities

Genes assigned to this bin (1):
- csav3_6g043470
